One subsystem of AGORA2 Prevotella ruminicola 23, a genome-scale metabolic model of Prevotella ruminicola 23, version 2.01: 30 reactions and 12 genes.
Reactions are grouped by the subsystem they have in other AGORA2 strains.

1. 3-deoxy-D-manno-octulosonic-acid 8-phosphate synthease, reversible, EC 2.5.1.55
   D-Arabinose 5-phosphate + H2O + Phosphoenolpyruvate <-> 3-Deoxy-D-manno-octulosonate 8-phosphate + phosphate  (cytoplasm)
   Genes: g.559.peg.2519 or g.559.peg.669
   MetaNetX MNXR3176

2. 3-deoxy-manno-octulosonate-8-phosphatase, EC 3.1.3.45
   H2O + 3-Deoxy-D-manno-octulosonate 8-phosphate -> 3-Deoxy-D-manno-2-octulosonate + phosphate  (cytoplasm)
   Genes: g.559.peg.839
   MetaNetX MNXR3175

3. 3-deoxy-manno-octulosonate cytidylyltransferase, EC 2.7.7.38
   CTP + 3-Deoxy-D-manno-2-octulosonate -> CMP-3-deoxy-D-manno-octulosonate + Diphosphate  (cytoplasm)
   Genes: g.559.peg.680 or g.559.peg.2332
   MetaNetX MNXR69298

4. 3-deoxy-D-manno-octulosonic acid transferase, EC 2.4.99.13
   CMP-3-deoxy-D-manno-octulosonate + KDO-lipid IV(A) <-> CMP + H+ + KDO(2)-lipid IV(A)  (cytoplasm)
   Genes: g.559.peg.1311
   MetaNetX MNXR3620

5. Endotoxin Synthesis (lauroyl transferase), EC 2.3.1.-
   Dodecanoyl-ACP (n-C12:0ACP) + KDO(2)-lipid IV(A) -> acyl carrier protein + KDO(2)-lipid IV(A) with laurate  (cytoplasm)
   Genes: g.559.peg.2421
   MetaNetX MNXR37169

6. Endotoxin Synthesis (myristoyl transferase), EC 2.3.1.-
   KDO(2)-lipid IV(A) with laurate + Myristoyl-ACP (n-C14:0ACP) -> acyl carrier protein + KDO(2)-lipid (A)  (cytoplasm)
   MetaNetX MNXR26675

7. heptosyltransferase I (LPS core synthesis), EC 2.4.1.-
   ADP-L-glycero-D-manno-heptose + KDO(2)-lipid (A) -> ADP + H+ + heptosyl-kdo2-lipidA  (cytoplasm)
   MetaNetX MNXR2941

8. heptosyltransferase II (LPS core synthesis), EC 2.4.1.-
   ADP-L-glycero-D-manno-heptose + heptosyl-kdo2-lipidA -> ADP + H+ + heptosyl-heptosyl-kdo2-lipidA  (cytoplasm)
   MetaNetX MNXR2942

9. LPS heptose kinase I (LPS core synthesis), EC 2.7.1.166
   ATP + heptosyl-heptosyl-kdo2-lipidA -> ADP + H+ + phospho-heptosyl-heptosyl-kdo2-lipidA  (cytoplasm)
   MetaNetX MNXR69227

10. heptosyltransferase III (LPS core synthesis), EC 2.4.1.-
   ADP-L-glycero-D-manno-heptose + phospho-heptosyl-heptosyl-kdo2-lipidA -> ADP + H+ + heptosyl-phospho-heptosyl-heptosyl-kdo2-lipidA  (cytoplasm)
   MetaNetX MNXR83108

11. LPS heptose kinase II (LPS core synthesis), EC 2.7.1.167
   ATP + heptosyl-phospho-heptosyl-heptosyl-kdo2-lipidA -> ADP + H+ + phospho-heptosyl-phospho-heptosyl-heptosyl-kdo2-lipidA  (cytoplasm)
   MetaNetX MNXR69228

12. 3-deoxy-D-manno-octulosonic acid transferase III (LPS core biosynthesis), EC 2.4.99.12
   CMP-3-deoxy-D-manno-octulosonate + phospho-heptosyl-phospho-heptosyl-heptosyl-kdo2-lipidA -> CMP + H+ + kdo-phospho-heptosyl-phospho-heptosyl-heptosyl-kdo2-lipidA  (cytoplasm)
   MetaNetX MNXR69478

13. rhamnosyltransferase I (LPS core biosynthesis), EC 2.4.1.-
   dTDP-L-rhamnose + kdo-phospho-heptosyl-phospho-heptosyl-heptosyl-kdo2-lipidA -> dTDP + H+ + inner core oligosaccharide lipid A (E coli)  (cytoplasm)
   MetaNetX MNXR94267

14. glucosyltransferase I (LPS core synthesis), EC 2.4.1.-
   inner core oligosaccharide lipid A (E coli) + UDPglucose -> glucosyl-inner core oligosaccharide lipid A + H+ + UDP  (cytoplasm)
   MetaNetX MNXR94192

15. galactosyltransferase I (LPS core synthesis), EC 2.4.1.-
   glucosyl-inner core oligosaccharide lipid A + UDPglucose -> galactosyl-glucosyl-inner core oligosaccharide lipid A + H+ + UDP  (cytoplasm)
   MetaNetX MNXR69104

16. glucosyltransferase II (LPS core synthesis), EC 2.4.1.-
   galactosyl-glucosyl-inner core oligosaccharide lipid A + UDPglucose -> glucosyl-galactosyl-glucosyl-inner core oligosaccharide lipid A + H+ + UDP  (cytoplasm)
   MetaNetX MNXR69158

17. glucosyltransferase III (LPS core synthesis), EC 2.4.1.-
   glucosyl-galactosyl-glucosyl-inner core oligosaccharide lipid A + UDPglucose -> glucosyl-glucosyl-galactosyl-glucosyl-inner core oligosaccharide lipid A + H+ + UDP  (cytoplasm)
   MetaNetX MNXR69159

18. heptosyltransferase IV (LPS core synthesis), EC 2.4.1.56
   ADP-L-glycero-D-manno-heptose + glucosyl-glucosyl-galactosyl-glucosyl-inner core oligosaccharide lipid A -> ADP + core oligosaccharide lipid A + H+  (cytoplasm)
   MetaNetX MNXR83109

19. 3-deoxy-D-manno-octulosonic acid transferase, EC 2.4.99.12
   CMP-3-deoxy-D-manno-octulosonate + 2,3,23-Tetrakis(beta-hydroxymyristoyl)-D-glucosaminyl-1,6-beta-D-glucosamine 1,4-bisphosphate -> CMP + H+ + KDO-lipid IV(A)  (cytoplasm)
   Genes: g.559.peg.1311
   MetaNetX MNXR3619

20. sedoheptulose 7-phosphate isomerase (reversible), EC 5.3.1.-
   Sedoheptulose 7-phosphate <-> D-Glycero-D-manno-heptose 7-phosphate  (cytoplasm)
   MetaNetX MNXR19002

21. D-glycero-D-manno-heptose 7-phosphate kinase, EC 2.7.1.167, 2.7.7.70
   ATP + D-Glycero-D-manno-heptose 7-phosphate -> ADP + D-Glycero-D-manno-heptose 1,7-bisphosphate + H+  (cytoplasm)
   MetaNetX MNXR58824

22. D-glycero-D-manno-heptose 1,7-bisphosphate phosphatase, EC 3.1.3.82, 3.1.3.83
   D-Glycero-D-manno-heptose 1,7-bisphosphate + H2O -> D-Glycero-D-manno-heptose 1-phosphate + phosphate  (cytoplasm)
   MetaNetX MNXR2786

23. D-glycero-D-manno-hepose 1-phosphate adenyltransferase, EC 2.7.1.167, 2.7.7.70
   ATP + D-Glycero-D-manno-heptose 1-phosphate + H+ -> ADP-D-glycero-D-manno-heptose + Diphosphate  (cytoplasm)
   MetaNetX MNXR74523

24. ADP-D-glycero-D-manno-heptose epimerase, EC 5.1.3.20
   ADP-D-glycero-D-manno-heptose -> ADP-L-glycero-D-manno-heptose  (cytoplasm)
   MetaNetX MNXR74422

25. dTDP-4-dehydrorhamnose reductase, reversible, EC 1.1.1.133
   dTDP-4-dehydro-6-deoxy-L-mannose(2-) + H+ + NADPH <-> dTDP-L-rhamnose + NADP+  (cytoplasm)
   Genes: g.559.peg.1947 or g.559.peg.1947
   MetaNetX MNXR69950

26. UDP-3-O-acetylglucosamine deacetylase, EC 3.5.1.108
   H2O + UDP-3-O-(3-hydroxytetradecanoyl)-N-acetylglucosamine -> Acetate + UDP-3-O-(3-hydroxytetradecanoyl)-D-glucosamine  (cytoplasm)
   MetaNetX MNXR56025

27. UDP-3-O-(3-hydroxymyristoyl)glucosamine acyltransferase, EC 2.3.1.191
   (R)-3-Hydroxytetradecanoyl-[acyl-carrier protein] + UDP-3-O-(3-hydroxytetradecanoyl)-D-glucosamine -> acyl carrier protein + H+ + UDP-2,3-bis(3-hydroxytetradecanoyl)glucosamine  (cytoplasm)
   Genes: g.559.peg.2402
   MetaNetX MNXR38093

28. Lipid A disaccaride synthase, EC 2.4.1.182
   2,3-Bis(3-hydroxytetradecanoyl)-beta-D-glucosaminyl 1-phosphate + UDP-2,3-bis(3-hydroxytetradecanoyl)glucosamine -> H+ + Lipid A Disaccharide + UDP  (cytoplasm)
   Genes: g.559.peg.209
   MetaNetX MNXR55674

29. Tetraacyldisaccharide 4kinase, EC 2.7.1.130
   ATP + Lipid A Disaccharide -> ADP + H+ + 2,3,23-Tetrakis(beta-hydroxymyristoyl)-D-glucosaminyl-1,6-beta-D-glucosamine 1,4-bisphosphate  (cytoplasm)
   Genes: g.559.peg.2447
   MetaNetX MNXR5010

30. UDP-sugar hydrolase, EC 3.6.1.45
   H2O + UDP-2,3-bis(3-hydroxytetradecanoyl)glucosamine -> 2 H+ + 2,3-Bis(3-hydroxytetradecanoyl)-beta-D-glucosaminyl 1-phosphate + UMP  (cytoplasm)
   Genes: g.559.peg.1106
   MetaNetX MNXR5314

Subsystem: Lipopolysaccharide biosynthesis